Phenylacetate degradation in Actinomadura decatromicini

Class: Aromatic compound metabolism. Proteins placed by automatic annotation (unreviewed entries).

Member: phenylacetate--CoA ligase (EC 6.2.1.30). Genes: FXF68_00070 (A0A5D3FZR4)
  2-phenylacetate + ATP + CoA = phenylacetyl-CoA + AMP + diphosphate [RHEA:20956]
